# Protein biosynthesis > ribosome biogenesis > small ribosomal subunit (SSU) > SSU processome > pre-40S ribosomal subunit nuclear assembly > assembly factor (NOC4)

Organism: Triticum dicoccoides
Source: MapMan bin assignment (PLAZA 5.0)

Genes assigned to this bin (2):
- TRIDC2AG064950
- TRIDC2BG069370

Identifier: 17.1.3.2.1.13
Parent bin: Protein biosynthesis > ribosome biogenesis > small ribosomal subunit (SSU) > SSU processome > pre-40S ribosomal subunit nuclear assembly
